Organism: Promicromonospora sukumoe. Proteins placed by automatic annotation (unreviewed entries).

Member: 3-hydroxyacyl-CoA dehydrogenase (EC 1.1.1.35). Genes: FHX71_002776 (A0A7W3J9U9)
  a (3S)-3-hydroxyacyl-CoA + NAD(+) = a 3-oxoacyl-CoA + NADH + H(+) [RHEA:22432]

Pathway: fatty acid beta-oxidation (lipid metabolism) in Promicromonospora sukumoe.
